RPL31: predicted functional interactions
Reactome functional interaction network. Organism: Homo sapiens.

- RPL31 has a predicted functional interaction (classifier score) with COPS5 (0.89), DDX24 (0.90), DHX15 (0.90), DRG1 (0.89), EIF3B (0.89), EIF3G (0.88), EIF3H (0.88), EIF4B (0.91), EIF4H (0.89), EIF5 (0.93), EIF5A (0.94), EIF6 (0.89), EPRS1 (0.90), FARS2 (0.89), HSPA8 (0.90), LARP1 (0.89), MRPL10 (0.90), MRPL16 (0.89), MRPS11 (0.88), MRPS14 (0.93), RACK1 (0.99), RBM28 (0.90), RPL10L (0.99), RPL26L1 (1.00), RPL36AL (0.99), RPL39L (0.96), RPL3L (0.96), RPL7L1 (0.89), RPLP0P6 (0.98), RPS26P11 (0.93), RPS27L (0.97), RPS4Y2 (0.96), RRBP1 (0.90), RSL24D1 (0.88), SERBP1 (0.94), TSR1 (0.90).